geraniol and geranial biosynthesis

Organism: Camellia sinensis
Source: TeaCyc enzyme list, placed on PMN pathways by enzyme name (computationally predicted pathway/genome database)

Reaction steps:
1. geranyl diphosphate + H2O => geraniol + diphosphate (EC 4.2.3.-; RXN-8618)
   no enzyme is linked to this step in the database
2. NADP+ + geraniol => H+ + NADPH + geranial (EC 1.1.1.183; GERANIOL-DEHYDROGENASE-RXN)
   enzyme: geraniol dehydrogenase, encoded by CSS0000344, CSS0025063, CSS0025454, CSS0005127, CSS0028327, CSS0045205, CSS0035694, CSS0049529, CSS0050308
3. geranial <=> neral (RXN-9193; spontaneous)

Genes (9): CSS0000344, CSS0025063, CSS0025454, CSS0005127, CSS0028327, CSS0045205, CSS0035694, CSS0049529, CSS0050308

Identifier: PWY-5829
Synonyms: citral biosynthesis
Pathway class: Monoterpenoid Biosynthesis
Linked pathways: geraniol -> geranyl acetate biosynthesis; geranyl diphosphate -> geranyl diphosphate biosynthesis
Expected taxonomic range: Viridiplantae
Expected taxonomic range: Viridiplantae
References: PMID 17683737, 15184006, 15680986, 20438135, 12481088, 17187833, 17230350, 14657409, 15680985, 16150417, 17592476

Summary (from the reference record of this pathway):
Natural essential oils contain monoterpenes as one of their major constituents. The oil accumulates in glands found in leaves, petals and trichomes, and geraniol is an acyclic monoterpene alcohol that is found in the essential oils of Cymbopogon citratus lemon grass [PMID 17230350], Zingiber officinale ginger [PMID 11743782] and Ocimum basilicum basil [PMID 14657409]. It is also emitted from flowers of many plant species with an intense rose scent. In the camphor tree Cinnamomum tenuipile the leaves accumulate almost 86-98% geraniol in their essential oil [PMID 15680985]. geraniol decreases the acitivity of a key polyamine biosynthesis enzyme, ornithine decarboxylase which is enhanced during cancer growth. The antiproliferative properties of geraniol are based on its inhibitory effect on polyamine metabolism. The oxidation products of geraniol, geranial and neral are often found together,this mixture is also called citral which imparts the characteristic 'lemon' flavor to the oils. Citral is a valuable flavor and scent regent used extensively in food and perfume industry [PMID 16150417], geraniol is also the key precursor of nerol, citronellol and their esters. Many plant enzymes that participate in the biosynthetic pathways of oil compounds have been characterized. geraniol is synthesized from geranyl diphosphate and geraniol synthase (GES) enzyme catalyzing this conversion has been isolated from many species. The flavor and aroma of Solanum lycopersicum has been modified by metabolic engineering of the basil GES gene under the control of the tomato ripening specific polygalactouronase promoter and successfully increased the monoterpene content [PMID 17592476].
